Organism: Petunia axillaris
Source: MapMan bin assignment (PLAZA 5.0)

Small GTPase (4):
Peaxi162Scf00145g00189 Peaxi162Scf00195g00010 Peaxi162Scf00560g00124 Peaxi162Scf00344g02016

Nucleotide exchange factor (1):
Peaxi162Scf00647g00129

Canonical effector (2):
Peaxi162Scf00332g00539, Peaxi162Scf01131g00013

Plant-specific effector (1):
Peaxi162Scf00128g00052

MON1-CCZ1 nucleotide exchange factor complex (3):
Peaxi162Scf00106g00431, Peaxi162Scf00274g00347, Peaxi162Scf00439g00528

MapMan bin: Vesicle trafficking > post-Golgi trafficking > vesicle tethering > RAB5-RAB7-dependent pathway
Identifier: 22.3.4.5
Parent bin: Vesicle trafficking > post-Golgi trafficking > vesicle tethering
Child terms with annotated genes: Vesicle trafficking > post-Golgi trafficking > vesicle tethering > RAB5-RAB7-dependent pathway > small GTPase (RAB5) (4); Vesicle trafficking > post-Golgi trafficking > vesicle tethering > RAB5-RAB7-dependent pathway > RAB5 nucleotide exchange factor (VPS9) (1); Vesicle trafficking > post-Golgi trafficking > vesicle tethering > RAB5-RAB7-dependent pathway > RAB5 canonical effector (EREX) (2); Vesicle trafficking > post-Golgi trafficking > vesicle tethering > RAB5-RAB7-dependent pathway > RAB5 plant-specific effector (PUF2) (1); Vesicle trafficking > post-Golgi trafficking > vesicle tethering > RAB5-RAB7-dependent pathway > MON1-CCZ1 RAB7 nucleotide exchange factor complex (3)
